MapMan bin: RNA biosynthesis > transcriptional regulation > transcriptional repression > PPD-KIX repressor complex
Species: Chlamydomonas reinhardtii
Database: MapMan bin assignment (PLAZA 5.0)
Identifier: 15.5.51.7
Parent bin: RNA biosynthesis > transcriptional regulation > transcriptional repression
Child terms with annotated genes: RNA biosynthesis > transcriptional regulation > transcriptional repression > PPD-KIX repressor complex > component KIX (1)

RNA biosynthesis > transcriptional regulation > transcriptional repression > PPD-KIX repressor complex > component KIX (1):
- CHLRE_03g189650v5 (uncharacterized protein)
